# Endocytosis - Cajanus cajan (pigeon pea)
KEGG pathway ccaj04144
Organism: Cajanus cajan (pigeon pea) (Eukaryotes > Plants > Eudicots > Pea family)
The steps and any description are KEGG's general ones. This genome's genes are matched to them by orthology.
Class: Cellular Processes > Transport and catabolism

Endocytosis is a mechanism for cells to remove ligands, nutrients, and plasma membrane (PM) proteins, and lipids from the cell surface, bringing them into the cell interior. Transmembrane proteins entering through clathrin-dependent endocytosis (CDE) have sequences in their cytoplasmic domains that bind to the APs (adaptor-related protein complexes) and enable their rapid removal from the PM. In addition to APs and clathrin, there are numerous accessory proteins including dynamin. Depending on the various proteins that enter the endosome membrane, these cargoes are sorted to distinct destinations. Some cargoes, such as nutrient receptors, are recycled back to the PM. Ubiquitylated membrane proteins, such as activated growth-factor receptors, are sorted into intraluminal vesicles and eventually end up in the lysosome lumen via multivesicular endosomes (MVEs). There are distinct mechanisms of clathrin-independent endocytosis (CIE) depending upon the cargo and the cell type.

Interactions and regulation (reference wiring, genes placed by orthology):
VPS60.2 binds 109788394 [VPS4]/109798711 [VPS4]/109817330 [VPS4].
109788394 [VPS4]/109798711 [VPS4]/109817330 [VPS4] binds EXT-LIKE.
109796820 [CHMP7] binds 109799725 [CHMP4A_B]/109818860 [CHMP4A_B]/109818861 [CHMP4A_B].
109799725 [CHMP4A_B]/109818860 [CHMP4A_B]/109818861 [CHMP4A_B] binds 109813915 [PDCD6IP].
109797579 [CHMP1] binds the complex of 109788394 [VPS4]/109798711 [VPS4]/109817330 [VPS4] + EXT-LIKE and VPS2.3 group (VPS2.3, 109789942 [CHMP2A], 109802495 [CHMP2A], 109809524 [CHMP2A], 109817793 [CHMP2A]).

Genes:
109787804: phosphatidylinositol 4-phosphate 5-kinase 2 isoform X1 [K00889; EC 2.7.1.68]
109789388: phosphatidylinositol 4-phosphate 5-kinase 6 isoform X1 [K00889; EC 2.7.1.68]
109791198: phosphatidylinositol 4-phosphate 5-kinase 1 [K00889; EC 2.7.1.68]
109795853: phosphatidylinositol 4-phosphate 5-kinase 9 [K00889; EC 2.7.1.68]
109797807: phosphatidylinositol 4-phosphate 5-kinase 7 [K00889; EC 2.7.1.68]
109804305: phosphatidylinositol 4-phosphate 5-kinase 7 [K00889; EC 2.7.1.68]
PIP5K4 (109805490): phosphatidylinositol 4-phosphate 5-kinase 4 isoform X2 [K00889; EC 2.7.1.68]
109808174: phosphatidylinositol 4-phosphate 5-kinase 2 isoform X1 [K00889; EC 2.7.1.68]
109808253: phosphatidylinositol 4-phosphate 5-kinase 1 isoform X2 [K00889; EC 2.7.1.68]
PIP5K9 (109814335): phosphatidylinositol 4-phosphate 5-kinase 9 [K00889; EC 2.7.1.68]
109815650: phosphatidylinositol 4-phosphate 5-kinase 5 [K00889; EC 2.7.1.68]
109816836: phosphatidylinositol 4-phosphate 5-kinase 1 [K00889; EC 2.7.1.68]
109819094: phosphatidylinositol 4-phosphate 5-kinase 6 [K00889; EC 2.7.1.68]
109794134: phospholipase D zeta 1 isoform X1 [K01115; EC 3.1.4.4]
PLDDELTA (109801527): phospholipase D delta [K01115; EC 3.1.4.4]
PLDGAMMA1 (109801533): phospholipase D beta 1 [K01115; EC 3.1.4.4]
109802026: phospholipase D delta [K01115; EC 3.1.4.4]
109802134: phospholipase D delta [K01115; EC 3.1.4.4]
109803936: phospholipase D beta 1 [K01115; EC 3.1.4.4]
PLDEPSILON (109806413): phospholipase D alpha 4 [K01115; EC 3.1.4.4]
109807569: phospholipase D alpha 1 [K01115; EC 3.1.4.4]
109807653: phospholipase D alpha 1 [K01115; EC 3.1.4.4]
109808424: LOW QUALITY PROTEIN: phospholipase D alpha 1-like [K01115; EC 3.1.4.4]
109808838: phospholipase D alpha 4 [K01115; EC 3.1.4.4]
109812392: phospholipase D beta 2 [K01115; EC 3.1.4.4]
PLDP1 (109817606): phospholipase D zeta 1 isoform X1 [K01115; EC 3.1.4.4]
109817673: phospholipase D alpha 1 [K01115; EC 3.1.4.4]
109817674: phospholipase D alpha 1 [K01115; EC 3.1.4.4]
ADL6 (109811340): dynamin-2A isoform X1 [K01528; EC 3.6.5.5]
109817443: dynamin-2B [K01528; EC 3.6.5.5]
109787947: clathrin heavy chain 2 [K04646]
109809968: clathrin heavy chain 1 isoform X1 [K04646]
109814788: clathrin heavy chain 1 [K04646]
109816020: clathrin heavy chain 1 isoform X2 [K04646]
109815536: AP-2 complex subunit alpha-1 [K11824]
109792544: AP-2 complex subunit mu [K11826]
109800037: AP-2 complex subunit mu [K11826]
109800038: AP-2 complex subunit mu [K11826]
109815451: AP-2 complex subunit sigma [K11827]
109789675: ENTH domain-containing protein C794.11c [K12471]
109795191: clathrin interactor EPSIN 2 isoform X1 [K12471]
109798637: epsin-3 [K12471]
109802433: clathrin interactor 1 [K12471]
109803008: clathrin interactor EPSIN 2 [K12471]
109805178: clathrin interactor EPSIN 1 [K12471]
109805691: uncharacterized protein LOC109805691 isoform X1 [K12471]
109791685: protein EARLY-RESPONSIVE TO DEHYDRATION 7, chloroplastic [K19366]
109798505: protein EARLY-RESPONSIVE TO DEHYDRATION 7, chloroplastic [K19366]
109800657: protein EARLY-RESPONSIVE TO DEHYDRATION 7, chloroplastic [K19366]
ARP2 (109818279): actin-related protein 2 [K17260]
109799493: actin-related protein 3 [K18584]
109799671: actin-related protein 3 [K18584]
109799746: actin-related protein 3 [K18584]
109814666: actin-related protein 2/3 complex subunit 1B [K05757]
ARPC2B (109807784): actin-related protein 2/3 complex subunit 2B [K05758]
DIS2 (109809820): actin-related protein 2/3 complex subunit 2A [K05758]
ARPC3 (109808949): actin-related protein 2/3 complex subunit 3 [K05756]
ARPC4 (109799349): actin-related protein 2/3 complex subunit 4 [K05755]
109787854: heat shock 70 kDa protein [K03283]
109787856: heat shock 70 kDa protein [K03283]
109788565: heat shock 70 kDa protein [K03283]
109796198: heat shock cognate 70 kDa protein 2 [K03283]
109798418: heat shock cognate 70 kDa protein 2 [K03283]
109802426: probable mediator of RNA polymerase II transcription subunit 37c [K03283]
109802427: probable mediator of RNA polymerase II transcription subunit 37c [K03283]
109802428: probable mediator of RNA polymerase II transcription subunit 37c [K03283]
109802797: probable mediator of RNA polymerase II transcription subunit 37c [K03283]
109802799: probable mediator of RNA polymerase II transcription subunit 37c [K03283]
109803624: stromal 70 kDa heat shock-related protein, chloroplastic [K03283]
109806299: heat shock cognate 70 kDa protein 2 [K03283]
109807362: probable mediator of RNA polymerase II transcription subunit 37c [K03283]
109807442: probable mediator of RNA polymerase II transcription subunit 37c [K03283]
109811856: heat shock 70 kDa protein [K03283]
109812386: probable mediator of RNA polymerase II transcription subunit 37c [K03283]
109812396: heat shock cognate 70 kDa protein 2 [K03283]
109812397: probable mediator of RNA polymerase II transcription subunit 37c [K03283]
109812398: probable mediator of RNA polymerase II transcription subunit 37c [K03283]
109812404: probable mediator of RNA polymerase II transcription subunit 37c isoform X1 [K03283]
109812433: heat shock cognate 70 kDa protein 2 [K03283]
109816171: probable mediator of RNA polymerase II transcription subunit 37c [K03283]
CPA (109798155): F-actin-capping protein subunit alpha [K10364]
109794565: probable F-actin-capping protein subunit beta [K10365]
109794611: probable F-actin-capping protein subunit beta [K10365]
MAG1 (109795392): vacuolar protein sorting-associated protein 29 [K18467]
109806059: vacuolar protein sorting-associated protein 26A [K18466]
109806072: vacuolar protein sorting-associated protein 26A [K18466]
109809740: vacuolar protein sorting-associated protein 26A isoform X1 [K18466]
109792651: vacuolar protein sorting-associated protein 35B isoform X1 [K18468]
109800928: vacuolar protein sorting-associated protein 35A [K18468]
AMSH2 (109801658): AMSH-like ubiquitin thioesterase 2 isoform X1 [K11866; EC 3.4.19.12]
AMSH1 (109803425): AMSH-like ubiquitin thioesterase 1 [K11866; EC 3.4.19.12]
AMSH3 (109808460): AMSH-like ubiquitin thioesterase 3 [K11866; EC 3.4.19.12]
RAB7A (109799652): ras-related protein Rab7 [K07897; EC 3.6.5.2]
109800846: ras-related protein Rab7 [K07897; EC 3.6.5.2]
RABG3D (109809390): ras-related protein Rab7 [K07897; EC 3.6.5.2]
109812171: ras-related protein Rab7 [K07897; EC 3.6.5.2]
109788534: protein ELC-like [K12183]
109805110: vacuolar protein sorting-associated protein 28 homolog 2 [K12184]
VPS37-1 (109795769): vacuolar protein-sorting-associated protein 37 homolog 1 [K12185]
109805402: vacuolar protein-sorting-associated protein 37 homolog 1 [K12185]
VPS22 (109805067): vacuolar protein sorting-associated protein 22 homolog 1 [K12188]
109792183: vacuolar protein sorting-associated protein 36 [K12190]
109793157: vacuolar protein sorting-associated protein 25 isoform X2 [K12189]
109809716: vacuolar protein sorting-associated protein 25 isoform X1 [K12189]
109809745: vacuolar protein sorting-associated protein 25 isoform X1 [K12189]
109816790: vacuolar protein sorting-associated protein 25 [K12189]
VPS20.1 (109814855): vacuolar protein sorting-associated protein 20 homolog 2 [K12195]
109799725: vacuolar protein sorting-associated protein 32 homolog 2 [K12194]
109818860: vacuolar protein sorting-associated protein 32 homolog 2 [K12194]
109818861: vacuolar protein sorting-associated protein 32 homolog 2 [K12194]
109799197: vacuolar protein sorting-associated protein 24 homolog 1 [K12193]
109789942: vacuolar protein sorting-associated protein 2 homolog 2 [K12191]
109802495: vacuolar protein sorting-associated protein 2 homolog 1 [K12191]
109809524: vacuolar protein sorting-associated protein 2 homolog 1 [K12191]
109817793: vacuolar protein sorting-associated protein 2 homolog 1 [K12191]
VPS2.3 (109803556): vacuolar protein sorting-associated protein 2 homolog 3 [K12192]
109796820: uncharacterized protein LOC109796820 [K15053]
109788394: protein SUPPRESSOR OF K(+) TRANSPORT GROWTH DEFECT 1 [K12196]
109798711: protein SUPPRESSOR OF K(+) TRANSPORT GROWTH DEFECT 1 isoform X1 [K12196]
109817330: protein SUPPRESSOR OF K(+) TRANSPORT GROWTH DEFECT 1 [K12196]
EXT-LIKE (109805429): protein HOMOLOG OF MAMMALIAN LYST-INTERACTING PROTEIN 5 [K12199]
109797579: ESCRT-related protein CHMP1B [K12197]
VPS60.2 (109804902): vacuolar protein sorting-associated protein 60.2 [K12198]
109813915: vacuolar-sorting protein BRO1 [K12200]
109809268: maspardin [K19367]
SNX1 (109795551): sorting nexin 1 isoform X1 [K17917]
109788489: ras-related protein RABF2b isoform X1 [K07887]
109795087: ras-related protein RHN1 [K07887]
109803904: ras-related protein RHN1 isoform X1 [K07887]
109809109: ras-related protein RABF2b isoform X1 [K07887]
ARA6 (109810602): ras-related protein RABF1 isoform X1 [K07887]
EHD1 (109787908): EH domain-containing protein 1 [K12483]
109803968: EH domain-containing protein 1 [K12483]
109808596: EH domain-containing protein 1 [K12483]
109811322: EH domain-containing protein 1 [K12483]
VPS45 (109792946): vacuolar protein sorting-associated protein 45 homolog isoform X2 [K12479]
109798624: ras-related protein RABE1c [K07901]
109805850: ras-related protein RABE1c [K07901]
109812408: ras-related protein RABE1a [K07901]
109815957: ras-related protein RABE1c [K07901]
109788042: ras-related protein Rab2BV [K07904]
109790321: ras-related protein Rab11C [K07904]
109792205: ras-related protein Rab2BV isoform X1 [K07904]
109792670: ras-related protein RABA1f isoform X1 [K07904]
109798759: ras-related protein RABA1f [K07904]
RAB11C (109804219): ras-related protein RABA2a [K07904]
109811541: ras-related protein RABA1f [K07904]
RABA1B (109811924): ras-related protein RABA1b [K07904]
109816492: ras-related protein Rab11D [K07904]
109797010: probable ADP-ribosylation factor GTPase-activating protein AGD15 [K12486]
109798647: ADP-ribosylation factor GTPase-activating protein AGD5 isoform X1 [K12486]
109799355: probable ADP-ribosylation factor GTPase-activating protein AGD15 [K12486]
109803281: probable ADP-ribosylation factor GTPase-activating protein AGD13 isoform X1 [K12486]
109803381: ADP-ribosylation factor GTPase-activating protein AGD12 [K12486]
109805774: ADP-ribosylation factor GTPase-activating protein AGD5 [K12486]
109817142: probable ADP-ribosylation factor GTPase-activating protein AGD11 isoform X1 [K12486]
114915188: probable ADP-ribosylation factor GTPase-activating protein AGD11 [K12486]
109790399: ADP-ribosylation factor GTPase-activating protein AGD1 isoform X1 [K12489]
109798474: ADP-ribosylation factor GTPase-activating protein AGD4 [K12489]
SFC (109803017): ADP-ribosylation factor GTPase-activating protein AGD3 isoform X1 [K12489]
109813678: ADP-ribosylation factor GTPase-activating protein AGD3 isoform X2 [K12489]
109796583: probable ADP-ribosylation factor GTPase-activating protein AGD6 [K12492]
109788268: probable ADP-ribosylation factor GTPase-activating protein AGD8 isoform X1 [K12493]
109801448: probable ADP-ribosylation factor GTPase-activating protein AGD8 isoform X1 [K12493]
109789940: brefeldin A-inhibited guanine nucleotide-exchange protein 1 isoform X1 [K18442]
109801900: brefeldin A-inhibited guanine nucleotide-exchange protein 2 [K18442]
109802961: brefeldin A-inhibited guanine nucleotide-exchange protein 2 [K18442]
109801720: ARF guanine-nucleotide exchange factor GNOM [K18443]
109801940: LOW QUALITY PROTEIN: ARF guanine-nucleotide exchange factor GNOM-like [K18443]
109808001: ARF guanine-nucleotide exchange factor GNOM [K18443]
109809463: ARF guanine-nucleotide exchange factor GNOM-like [K18443]
GNL2 (109813450): ARF guanine-nucleotide exchange factor GNL2 [K18443]
109797767: ADP-ribosylation factor [K07937]
109798880: ADP-ribosylation factor isoform X1 [K07937]
109800642: ADP-ribosylation factor 2 [K07937]
109804558: ADP-ribosylation factor 1 isoform X2 [K07937]
109808062: ADP-ribosylation factor 2 [K07937]
109808334: ADP-ribosylation factor [K07937]
109810961: ADP-ribosylation factor [K07937]
109811147: ADP-ribosylation factor 2 [K07937]
109814644: ADP-ribosylation factor [K07937]
109816344: ADP-ribosylation factor [K07937]
